Peptidoglycan recycling in Pseudoalteromonas tunicata D2

Class: Cell wall biogenesis. Proteins placed by automatic annotation (unreviewed entries).

Member: anhydro-N-acetylmuramic acid kinase (EC 2.7.1.170). Genes: anmK (PTD2_21587, A4CAP3)
  1,6-anhydro-N-acetyl-beta-muramate + ATP + H2O = N-acetyl-D-muramate 6-phosphate + ADP + H(+) [RHEA:24952]
Member: UDP-N-acetylmuramate L-alanyl-gamma-D-glutamyl-meso-2,6-diaminoheptanedioate ligase (EC 6.3.2.45). Genes: mpl (PTD2_14124, A4C7K9)
  UDP-N-acetyl-alpha-D-muramate + L-alanyl-gamma-D-glutamyl-meso-2,6-diaminopimelate + ATP = UDP-N-acetyl-alpha-D-muramoyl-L-alanyl-gamma-D-glutamyl-meso-2,6-diaminopimelate + ADP + phosphate + H(+) [RHEA:29563]
